D-alanine biosynthesis in Adhaeribacter soli

Class: Amino-acid biosynthesis. Proteins placed by automatic annotation (unreviewed entries).

Sub-pathway: D-alanine from L-alanine
Step 1 of 1: alanine racemase (EC 5.1.1.1). Genes: F0P94_17985 (A0A5N1ILG3)
  L-alanine = D-alanine [RHEA:20249]
